Cyanoamino acid metabolism - Enterobacter chengduensis
KEGG pathway echg00460
Organism: Enterobacter chengduensis (Prokaryotes > Bacteria > Enterobacteria > Enterobacter)
The steps and any description are KEGG's general ones. This genome's genes are matched to them by orthology.
Class: Metabolism > Metabolism of other amino acids

## Reactions
* L-Aspartate => L-Asparagine. ATP + L-Aspartate + Ammonia <=> AMP + Diphosphate + L-Asparagine (R00483, EC 6.3.1.1). Catalysed by aspartate--ammonia ligase: asnA (FY206_24465).
* L-Asparagine => L-Aspartate. L-Asparagine + H2O <=> L-Aspartate + Ammonia (R00485, EC 3.5.1.1). Catalysed by L-asparaginase: ansA (FY206_10330); L-asparaginase / beta-aspartyl-peptidase: iaaA (FY206_08245).
* 3-Cyano-L-alanine => gamma-Glutamyl-beta-cyanoalanine. 3-Cyano-L-alanine + L-Glutamate <=> gamma-Glutamyl-beta-cyanoalanine + H2O (R03970, EC 2.3.2.2). Catalysed by gamma-glutamyltranspeptidase / glutathione hydrolase: FY206_01520, FY206_05015.
* 3-Aminopropiononitrile => gamma-Glutamyl-beta-aminopropiononitrile. 3-Aminopropiononitrile + L-Glutamate <=> gamma-Glutamyl-beta-aminopropiononitrile + H2O (R03971, EC 2.3.2.2). Catalysed by gamma-glutamyltranspeptidase / glutathione hydrolase: FY206_01520, FY206_05015.
* Dhurrin => (S)-4-Hydroxymandelonitrile. Dhurrin + H2O <=> (S)-4-Hydroxymandelonitrile + beta-D-Glucose (R10035, EC 3.2.1.21). Catalysed by beta-glucosidase: bglX (FY206_16585).
* Glycine <=> L-Serine. 5,10-Methylenetetrahydrofolate + Glycine + H2O <=> Tetrahydrofolate + L-Serine (R00945, EC 2.1.2.1). Catalysed by glycine hydroxymethyltransferase: FY206_18350.
* Prunasin => Mandelonitrile. Prunasin + H2O <=> Mandelonitrile + D-Glucose (R02558, EC 3.2.1.21). Catalysed by beta-glucosidase: bglX.
* Amygdalin => Prunasin. Prunasin + D-Glucose <=> Amygdalin + H2O (R02985, EC 3.2.1.21). Catalysed by beta-glucosidase: bglX.
* Lotaustralin => (2R)-2-Hydroxy-2-methylbutanenitrile. Lotaustralin + H2O <=> (2R)-2-Hydroxy-2-methylbutanenitrile + beta-D-Glucose (R10039, EC 3.2.1.21). Catalysed by beta-glucosidase: bglX.
* Linamarin => Acetone cyanohydrin. Linamarin + H2O <=> Acetone cyanohydrin + beta-D-Glucose (R10040, EC 3.2.1.21). Catalysed by beta-glucosidase: bglX.
